A KEGG organism pathway
Organism: Ailuropoda melanoleuca (giant panda) (Eukaryotes > Animals > Mammals > Carnivora)
The steps and any description are KEGG's general ones. This genome's genes are matched to them by orthology.

Reactions:
- Phenylpyruvate <=> L-Phenylalanine. L-Phenylalanine + 2-Oxoglutarate <=> Phenylpyruvate + L-Glutamate (R00694, EC 2.6.1.1, 2.6.1.5). Catalysed by tyrosine aminotransferase: TAT (100483605); aspartate aminotransferase, cytoplasmic: GOT1 (100465209); aspartate aminotransferase, mitochondrial: GOT2 (100474677).
- 3-(4-Hydroxyphenyl)pyruvate <=> L-Tyrosine. L-Tyrosine + 2-Oxoglutarate <=> 3-(4-Hydroxyphenyl)pyruvate + L-Glutamate (R00734, EC 2.6.1.1, 2.6.1.5). Catalysed by tyrosine aminotransferase: TAT; aspartate aminotransferase, cytoplasmic: GOT1; aspartate aminotransferase, mitochondrial: GOT2.
- L-Phenylalanine => Phenylpyruvate. L-Phenylalanine + H2O + Oxygen <=> Phenylpyruvate + Ammonia + Hydrogen peroxide (R00689, EC 1.4.3.2). Catalysed by L-amino-acid oxidase: IL4I1 (100465325), 100476680.
- L-Phenylalanine => L-Tyrosine. Tetrahydrobiopterin + L-Phenylalanine + Oxygen <=> Dihydrobiopterin + L-Tyrosine + H2O (R01795, EC 1.14.16.1). Catalysed by phenylalanine-4-hydroxylase: PAH (100473514).
- L-Tyrosine => 3-(4-Hydroxyphenyl)pyruvate. L-Tyrosine + H2O + Oxygen <=> 3-(4-Hydroxyphenyl)pyruvate + Ammonia + Hydrogen peroxide (R00729, EC 1.4.3.2). Catalysed by L-amino-acid oxidase: IL4I1, 100476680.

Name of this pathway: Phenylalanine, tyrosine and tryptophan biosynthesis - Ailuropoda melanoleuca (giant panda)
KEGG pathway aml00400
Class: Metabolism > Amino acid metabolism
